Target: Lbx1
Organism: Rattus norvegicus (translated from human by orthology)
Identifier: Q1XID0
Protein name: Transcription factor LBX1

Regulation collected from pathway and interaction resources:
Skor1 (SKI family transcriptional corepressor 1) inhibits Lbx1 [SIGNOR; PMID 15528197]
Ctnnb1 induces transcription of Lbx1 [TFactS; PMID 15579438]